Histidine biosynthesis in Marvinbryantia formatexigens DSM 14469

Genome GCF_025148285.1 (Clostridia); 10 of 11 orthologous groups present.

- PrsA, Phosphoribosylpyrophosphate synthetase (COG0462; EC 2.7.6.1): NQ534_RS13740 (WP_006860070.1, 389 aa), NQ534_RS19085 (WP_040782490.1, 394 aa)
  D-ribose 5-phosphate + ATP = 5-phospho-alpha-D-ribose 1-diphosphate + AMP + H(+)
- HisG, ATP phosphoribosyltransferase (COG0040; EC 2.4.2.17): NQ534_RS19925 (WP_006864368.1, 211 aa)
  1-(5-phospho-beta-D-ribosyl)-ATP + diphosphate = 5-phospho-alpha-D-ribose 1-diphosphate + ATP
- HisI2, Phosphoribosyl-ATP pyrophosphohydrolase (COG0140; EC 3.6.1.31): NQ534_RS19905 (WP_006864364.1, 427 aa)
  1-(5-phospho-beta-D-ribosyl)-ATP + H2O = 1-(5-phospho-beta-D-ribosyl)-5'-AMP + diphosphate + H(+)
- HisI1, Phosphoribosyl-AMP cyclohydrolase (COG0139; EC 3.5.4.19): NQ534_RS19905 (WP_006864364.1, 427 aa)
  1-(5-phospho-beta-D-ribosyl)-5'-AMP + H2O = 1-(5-phospho-beta-D-ribosyl)-5-[(5-phospho-beta-D-ribosylamino)methylideneamino]imidazole-4-carboxamide
- HisA, Phosphoribosylformimino-5-aminoimidazole carboxamide ribonucleotide (ProFAR) isomerase (COG0106; EC 5.3.1.16): NQ534_RS16405 (WP_006863378.1, 261 aa)
  1-(5-phospho-beta-D-ribosyl)-5-[(5-phospho-beta-D-ribosylamino)methylideneamino]imidazole-4-carboxamide = 5-[(5-phospho-1-deoxy-D-ribulos-1-ylimino)methylamino]-1-(5-phospho-beta-D-ribosyl)imidazole-4-carboxamide
- HisF, Imidazole glycerol-phosphate, synthase subunit (COG0107; EC 4.3.2.10): NQ534_RS00185 (WP_006860358.1, 253 aa), NQ534_RS19905 (WP_006864364.1, 427 aa)
  5-[(5-phospho-1-deoxy-D-ribulos-1-ylimino)methylamino]-1-(5-phospho-beta-D-ribosyl)imidazole-4-carboxamide + L-glutamine = D-erythro-1-(imidazol-4-yl)glycerol 3-phosphate + 5-amino-1-(5-phospho-beta-D-ribosyl)imidazole-4-carboxamide + L-glutamate + H(+)
- HisH, Imidazole glycerol-phosphate synthase, glutamine amidotransferase subunit (COG0118; EC 4.3.2.10): NQ534_RS00190 (WP_040781761.1, 205 aa)
  5-[(5-phospho-1-deoxy-D-ribulos-1-ylimino)methylamino]-1-(5-phospho-beta-D-ribosyl)imidazole-4-carboxamide + L-glutamine = D-erythro-1-(imidazol-4-yl)glycerol 3-phosphate + 5-amino-1-(5-phospho-beta-D-ribosyl)imidazole-4-carboxamide + L-glutamate + H(+)
- HisB2, Imidazole glycerol-phosphate dehydratase (COG0131; EC 4.2.1.19): NQ534_RS19910 (WP_006864365.1, 196 aa)
  D-erythro-1-(imidazol-4-yl)glycerol 3-phosphate = 3-(imidazol-4-yl)-2-oxopropyl phosphate + H2O
- HIS2, Histidinol phosphatase, PHP family (COG1387; EC 3.1.3.15): NQ534_RS02360 (WP_006863874.1, 248 aa), NQ534_RS02620 (WP_006863550.1, 268 aa)
  L-histidinol phosphate + H2O = L-histidinol + phosphate
- HisD, Histidinol dehydrogenase (COG0141; EC 1.1.1.23): NQ534_RS19920 (WP_006864367.1, 431 aa)
  L-histidinol + 2 NAD(+) + H2O = L-histidine + 2 NADH + 3 H(+)
Not found in this genome: HisB1/GmhB (COG0241)
